Benzoxazinoid biosynthesis - Oryza sativa japonica (Japanese rice)
KEGG pathway osa00402
Organism: Oryza sativa japonica (Japanese rice) (Eukaryotes > Plants > Monocots > Grass family)
Projected from a reference pathway through KEGG orthologs, so not all of it need apply to this organism.
Class: Metabolism > Biosynthesis of other secondary metabolites

Benzoxazinoids (hydroxamic acids) are plant secondary metabolites that serve as important factors for host resistance against microbial pathogens and insects and for allelopathic effects. They are found in grass family and some eudicot families. The predominant benzoxazinoids are DIBOA and its 7-methoxy derivative DIMBOA, which are stored as glucosides in vacuoles. In maize, benzoxazinoid biosynthesis branches off from tryptophan biosynthesis at indole-3-glycerol phosphate, which is converted to indole by indole-3-glycerol phosphate lyase, BX1. Subsequently four cytochrome P450 monooxygenases (BX2-BX5) catalyze the introduction of four oxygen atoms into the indole moiety, yielding DIBOA. After glucosylation by UDP-glucosyltransferase (BX8/BX9), the glucoside is further modified by hydroxylation and O-methylation at C-7 to form DIMBOA-glucoside.

Reactions
- Indoleglycerol phosphate => Indole. Indoleglycerol phosphate <=> Indole + D-Glyceraldehyde 3-phosphate (R02340, EC 4.1.2.8). Catalysed by indole-3-glycerol-phosphate lyase: 4334427, 9268807, 9270552.
- DIBOA => DIBOA-glucoside. UDP-glucose + DIBOA <=> UDP + DIBOA-glucoside (R07426, EC 2.4.1.202). Catalysed by UDP-glucosyltransferase BX8/BX9: 4334628, 4342808, 4342809, 4350423, 4350429.
